Organism: Xenorhabdus bovienii str. kraussei Quebec. Proteins placed by automatic annotation (unreviewed entries).

Member: long-chain-fatty-acyl-CoA reductase (EC 1.2.1.50). Genes: XBKQ1_2630071 (A0A077PHB0)
  a long-chain fatty aldehyde + NADP(+) + CoA = a long-chain fatty acyl-CoA + NADPH + H(+) [RHEA:15437]

Pathway: fatty acid reduction for biolumincescence (lipid metabolism) in Xenorhabdus bovienii str. kraussei Quebec.
